# Protein biosynthesis > ribosome biogenesis > small ribosomal subunit (SSU) > SSU processome > pre-40S ribosomal subunit nuclear assembly > MPP10 module > assembly factor (Mpp10)

Organism: Zostera marina
Source: MapMan bin assignment (PLAZA 5.0)

Genes assigned to this bin (1):
- Zosma04g04930

Identifier: 17.1.3.2.1.1.3
Parent bin: Protein biosynthesis > ribosome biogenesis > small ribosomal subunit (SSU) > SSU processome > pre-40S ribosomal subunit nuclear assembly > MPP10 module
